# Cell cycle organisation > cell cycle control > regulation > MuvB/DREAM regulatory complexes > E2F-DP dimer

Organism: Sequoiadendron giganteum
Source: MapMan bin assignment (PLAZA 5.0)

Cell cycle organisation > cell cycle control > regulation > MuvB/DREAM regulatory complexes > E2F-DP dimer > component E2F (4):
SEGI_06640, SEGI_10860, SEGI_19642, SEGI_21870

Cell cycle organisation > cell cycle control > regulation > MuvB/DREAM regulatory complexes > E2F-DP dimer > component DPa/b (3):
SEGI_14534, SEGI_09093, SEGI_10652

Identifier: 13.1.2.1.4
Parent bin: Cell cycle organisation > cell cycle control > regulation > MuvB/DREAM regulatory complexes
Child terms with annotated genes: Cell cycle organisation > cell cycle control > regulation > MuvB/DREAM regulatory complexes > E2F-DP dimer > component E2F (4); Cell cycle organisation > cell cycle control > regulation > MuvB/DREAM regulatory complexes > E2F-DP dimer > component DPa/b (3)
